Folate Metabolism in Asaia bogorensis NBRC 16594
Subsystem of EMBL GEMs Asaia bogorensis NBRC 16594, a genome-scale metabolic model of Asaia bogorensis NBRC 16594. It holds 8 reactions and 5 genes.
The model file names no subsystems; reactions are grouped by the subsystem or pathway that their identifiers have in BiGG, VMH, KEGG or MetaCyc, so a group may be only a fragment of its pathway.

1. Glycolaldehyde dehydrogenase, EC 1.2.1.21
   Glycolaldehyde + H2O + Nicotinamide adenine dinucleotide => Glycolate + 2 H+ + Nicotinamide adenine dinucleotide - reduced  (cytosol)
   Genes: Asbog_RS07210 [WP_083510770_1]

2. 2-amino-4-hydroxy-6-hydroxymethyldihydropteridine diphosphokinase
   ATP + 2 Amino 4 hydroxy 6 hydroxymethyl 7 8 dihydropteridine => AMP + H+ + 2 Amino 4 hydroxy 6 hydroxymethyl 7 8 dihydropteridine diphosphate  (cytosol)
   Genes: folK [WP_062163823_1]

3. Dihydropteroate synthase, EC 2.5.1.15
   4-Aminobenzoate + 2 Amino 4 hydroxy 6 hydroxymethyl 7 8 dihydropteridine diphosphate => Dihydropteroate + Diphosphate  (cytosol)
   Genes: folP [WP_083510648_1]

4. Methylenetetrahydrofolate dehydrogenase (NADP), EC 1.5.1.5
   5,10-Methylenetetrahydrofolate + Nicotinamide adenine dinucleotide phosphate <=> 5,10-Methenyltetrahydrofolate + Nicotinamide adenine dinucleotide phosphate - reduced  (cytosol)
   Genes: folD [WP_062163915_1]

5. Methenyltetrahydrofolate cyclohydrolase, EC 3.5.4.9
   H2O + 5,10-Methenyltetrahydrofolate <=> 10-Formyltetrahydrofolate + H+  (cytosol)
   Genes: folD [WP_062163915_1]

6. Formyltetrahydrofolate deformylase, EC 3.5.1.10
   10-Formyltetrahydrofolate + H2O => Formate + H+ + 5,6,7,8-Tetrahydrofolate  (cytosol)
   Genes: purU [WP_062163707_1]

7. Tetrahydrofolate aminomethyltransferase, EC 2.1.2.10
   H2O + 5,10-Methenyltetrahydrofolate => 5-Formyltetrahydrofolate + H+  (cytosol)

8. 5-Formyltetrahydrofolate, EC 2.1.2.5
   5-Formyltetrahydrofolate + L-Glutamate + H+ => 5,6,7,8-Tetrahydrofolate + N-Formyl-L-glutamate  (cytosol)

Genes: folP, purU, Asbog_RS07210, folK, folD